Pyruvate metabolism - Gottschalkia acidurici
KEGG pathway cad00620
Organism: Gottschalkia acidurici (Prokaryotes > Bacteria > other Bacillota > Gottschalkia)
The steps and any description are KEGG's general ones. This genome's genes are matched to them by orthology.
Class: Metabolism > Carbohydrate metabolism

Pyruvate oxidation, pyruvate => acetyl-CoA (module M00307, complete in this genome)
Step 1: Pyruvate + Thiamin diphosphate => 2-(alpha-Hydroxyethyl)thiamine diphosphate. Reaction R00014. No gene is listed for this step.
Step 2: 2-(alpha-Hydroxyethyl)thiamine diphosphate + Enzyme N6-(lipoyl)lysine => [Dihydrolipoyllysine-residue acetyltransferase] S-acetyldihydrolipoyllysine + Thiamin diphosphate. Reaction R03270. No gene is listed for this step.
Step 3: [Dihydrolipoyllysine-residue acetyltransferase] S-acetyldihydrolipoyllysine <=> Acetyl-CoA + Enzyme N6-(dihydrolipoyl)lysine. Reaction R02569. No gene is listed for this step.
Alternative to steps 1-3: Pyruvate => Acetyl-CoA. Pyruvate + CoA + NAD+ <=> Acetyl-CoA + CO2 + NADH + H+ (R00209, EC 1.2.1.104). Catalysed by dihydrolipoyl dehydrogenase: lpd (Curi_c09790). Alternatively: 2 Reduced ferredoxin + Acetyl-CoA + CO2 + 2 H+ <=> 2 Oxidized ferredoxin + Pyruvate + CoA (R01196, EC 1.2.7.1). Catalysed by pyruvate-ferredoxin/flavodoxin oxidoreductase: por1 (Curi_c20330), por2 (Curi_c21330). Alternatively: Pyruvate + CoA + Oxidized flavodoxin <=> Acetyl-CoA + CO2 + Reduced flavodoxin (R10866, EC 1.2.8.1). Catalysed by pyruvate-ferredoxin/flavodoxin oxidoreductase: por1, por2.
Step 4: Enzyme N6-(dihydrolipoyl)lysine <=> Enzyme N6-(lipoyl)lysine. Enzyme N6-(dihydrolipoyl)lysine + NAD+ <=> Enzyme N6-(lipoyl)lysine + NADH + H+ (R07618, EC 1.8.1.4). Catalysed by dihydrolipoyl dehydrogenase: lpd.

Phosphate acetyltransferase-acetate kinase pathway, acetyl-CoA => acetate (module M00579, complete in this genome)
Step 1: Acetyl-CoA <=> Acetyl phosphate. Acetyl-CoA + Orthophosphate <=> CoA + Acetyl phosphate (R00230, EC 2.3.1.8). Catalysed by putative phosphotransacetylase: pduL (Curi_c12550).
Step 2: Acetyl phosphate <=> Acetate. ATP + Acetate <=> ADP + Acetyl phosphate (R00315, EC 2.7.2.1). Catalysed by acetate kinase: ackA (Curi_c16390).

Further reactions
Pyruvate <=> Phosphoenolpyruvate. ATP + Pyruvate + H2O <=> AMP + Phosphoenolpyruvate + Orthophosphate (R00199, EC 2.7.9.2). Catalysed by pyruvate, water dikinase: ppsA (Curi_c06920).
Phosphoenolpyruvate => Pyruvate. ATP + Pyruvate <=> ADP + Phosphoenolpyruvate (R00200, EC 2.7.1.40). Catalysed by pyruvate kinase: pyk (Curi_c20200).
(S)-Malate <=> Pyruvate. (S)-Malate + NAD+ <=> Pyruvate + CO2 + NADH + H+ (R00214, EC 1.1.1.38). Catalysed by malate dehydrogenase (oxaloacetate-decarboxylating): Curi_c01080.
Pyruvate => Oxaloacetate. ATP + Pyruvate + HCO3- <=> ADP + Orthophosphate + Oxaloacetate (R00344, EC 6.4.1.1). Catalysed by pyruvate carboxylase: pyc (Curi_c11880).
Acetyl-CoA => Malonyl-CoA. ATP + Acetyl-CoA + HCO3- <=> ADP + Orthophosphate + Malonyl-CoA (R00742, EC 6.4.1.2). Catalysed by acetyl-CoA carboxylase, biotin carboxylase subunit: accC (Curi_c23970); acetyl-CoA carboxylase carboxyl transferase subunit alpha: accA (Curi_c23950); acetyl-CoA carboxylase carboxyl transferase subunit beta: accD (Curi_c23960); acetyl-CoA carboxylase biotin carboxyl carrier protein: accB (Curi_c23980).
Acetyl-CoA => alpha-Isopropylmalate. alpha-Isopropylmalate + CoA <=> Acetyl-CoA + 3-Methyl-2-oxobutanoic acid + H2O (R01213, EC 2.3.3.13). Catalysed by 2-isopropylmalate synthase: leuA1 (Curi_c07490), leuA2 (Curi_c12150), leuA3 (Curi_c12330).
Phosphoenolpyruvate => Pyruvate. Nucleoside triphosphate + Pyruvate <=> NDP + Phosphoenolpyruvate (R02320, EC 2.7.1.40). Catalysed by pyruvate kinase: pyk.
(S)-Malate <=> Fumarate. (S)-Malate <=> Fumarate + H2O (R01082, EC 4.2.1.2). Catalysed by fumarate hydratase subunit alpha: ttdA (Curi_c01060); fumarate hydratase subunit beta: ttdB (Curi_c01070).
Acetaldehyde <=> Acetate. Acetaldehyde + NAD+ + H2O <=> Acetate + NADH + H+ (R00710, EC 1.2.1.3). Catalysed by aldehyde dehydrogenase (NAD+): alkH (Curi_c27520).
Ethanol <=> Acetaldehyde. Ethanol + NAD+ <=> Acetaldehyde + NADH + H+ (R00754, EC 1.1.1.1). Catalysed by S-(hydroxymethyl)glutathione dehydrogenase / alcohol dehydrogenase: adhB (Curi_c26880).
(R)-S-Lactoylglutathione => (R)-Lactate. (R)-S-Lactoylglutathione + H2O <=> Glutathione + (R)-Lactate (R01736, EC 3.1.2.6). Catalysed by hydroxyacylglutathione hydrolase: Curi_c17330.
(R)-S-Lactoylglutathione <=> Methylglyoxal. (R)-S-Lactoylglutathione <=> Glutathione + Methylglyoxal (R02530, EC 4.4.1.5). Catalysed by lactoylglutathione lyase: Curi_c04880, Curi_c11110.

Modules complete in this genome
Phosphate acetyltransferase-acetate kinase pathway, acetyl-CoA => acetate (M00579)
Pyruvate oxidation, pyruvate => acetyl-CoA (M00307)
